UMP biosynthesis via salvage pathway in Cupriavidus gilardii J11

Class: Pyrimidine metabolism. Proteins placed by automatic annotation (unreviewed entries).

Sub-pathway: UMP from uracil
Step 1 of 1: uracil phosphoribosyltransferase (EC 2.4.2.9). Genes: upp (L602_000700000940, A0A562B2N8), upp (L602_002700000770, A0A562BIH5)
  UMP + diphosphate = 5-phospho-alpha-D-ribose 1-diphosphate + uracil [RHEA:13017]
